Riboflavin biosynthesis in Neotamlana sedimentorum

Class: Cofactor biosynthesis. Proteins placed by automatic annotation (unreviewed entries).

Sub-pathway: 2-hydroxy-3-oxobutyl phosphate from D-ribulose 5-phosphate
Step 1 of 1: 3,4-dihydroxy-2-butanone-4-phosphate synthase (EC 4.1.99.12). Genes: ribB (PW52_13685, A0A0D7W574)
  D-ribulose 5-phosphate = (2S)-2-hydroxy-3-oxobutyl phosphate + formate + H(+) [RHEA:18457]

Sub-pathway: 5-amino-6-(D-ribitylamino)uracil from GTP
Step 2 of 4: diaminohydroxyphosphoribosylaminopyrimidine deaminase (EC 3.5.4.26); 5-amino-6-(5-phosphoribosylamino)uracil reductase (EC 1.1.1.193). Genes: PW52_07515 (A0A0D7W921)
  2,5-diamino-6-hydroxy-4-(5-phosphoribosylamino)-pyrimidine + H2O + H(+) = 5-amino-6-(5-phospho-D-ribosylamino)uracil + NH4(+) [RHEA:21868]
  5-amino-6-(5-phospho-D-ribitylamino)uracil + NADP(+) = 5-amino-6-(5-phospho-D-ribosylamino)uracil + NADPH + H(+) [RHEA:17845]

Sub-pathway: riboflavin from 2-hydroxy-3-oxobutyl phosphate and 5-amino-6-(D-ribitylamino)uracil
Step 1 of 2: 6,7-dimethyl-8-ribityllumazine synthase (EC 2.5.1.78). Genes: ribH (PW52_13925, A0A0D7W3L6)
  (2S)-2-hydroxy-3-oxobutyl phosphate + 5-amino-6-(D-ribitylamino)uracil = 6,7-dimethyl-8-(1-D-ribityl)lumazine + phosphate + 2 H2O + H(+) [RHEA:26152]
